NF-kappa B signaling pathway - Rousettus aegyptiacus (Egyptian rousette)
KEGG pathway ray04064
Organism: Rousettus aegyptiacus (Egyptian rousette) (Eukaryotes > Animals > Mammals > Chiroptera)
The steps and any description are KEGG's general ones. This genome's genes are matched to them by orthology.
Class: Environmental Information Processing > Signal transduction

Nuclear factor-kappa B (NF-kappa B) is the generic name of a family of transcription factors that function as dimers and regulate genes involved in immunity, inflammation and cell survival. There are several pathways leading to NF-kappa B-activation. The canonical pathway is induced by tumour necrosis factor-alpha (TNF-alpha), interleukin-1 (IL-1) or byproducts of bacterial and viral infections. This pathway relies on IKK- mediated IkappaB-alpha phosphorylation on Ser32 and 36, leading to its degradation, which allows the p50/p65 NF-kappa B dimer to enter the nucleus and activate gene transcription. Atypical pathways are IKK-independent and rely on phosphorylation of IkappaB-alpha on Tyr42 or on Ser residues in IkappaB-alpha PEST domain. The non-canonical pathway is triggered by particular members of the TNFR superfamily, such as lymphotoxin-beta (LT-beta) or BAFF. It involves NIK and IKK-alpha-mediated p100 phosphorylation and processing to p52, resulting in nuclear translocation of p52/RelB heterodimers.

Interactions and regulation (reference wiring, genes placed by orthology):
- 107516945 [TRBV] binds 107509971 [ZAP70].
- 107509971 [ZAP70] activates LAT by phosphorylation.
- LAT activates PLCG1.
- PRKCQ activates CARD10/CARD11/CARD14 by phosphorylation.
- IL1B activates IL1R1.
- IL1R1 activates the complex of IRAK1/IRAK4 + MYD88 + TRAF6.
- The complex of IRAK1/IRAK4 + MYD88 + TRAF6 activates the complex of TAB1/TAB2/TAB3 + MAP3K7.
- 107507577 [IGH] binds SYK.
- SYK activates BTK by phosphorylation.
- The complex of BTK + BLNK activates PLCG2.
- PRKCB activates CARD10/CARD11/CARD14 by phosphorylation.
- TNF activates TNFRSF1A.
- TNFRSF1A activates the complex of TRAF2/TRAF5 + RIPK1 + TRADD.
- The complex of TRAF2/TRAF5 + RIPK1 + TRADD activates the complex of TAB1/TAB2/TAB3 + MAP3K7.
- EDA activates EDAR.
- EDAR binds EDARADD.
- EDARADD binds TRAF6.
- TRAF6 activates the complex of TAB1/TAB2/TAB3 + MAP3K7.
- EDA activates EDA2R.
- EDA2R binds the complex of TRAF3 + TRAF6.
- The complex of TRAF3 + TRAF6 activates the complex of TAB1/TAB2/TAB3 + MAP3K7.
- BIRC2/107504640 [BIRC2_3] ubiquitinates RIPK1.
- CYLD inhibits TRAF6.
- MAP3K7 activates IKBKB by phosphorylation.
- IKBKB phosphorylates NFKBIA.
- NFKBIA dissociates from the complex of NFKB1 + RELA.
- The complex of NFKB1 + RELA induces expression of BIRC2/107504640 [BIRC2_3], XIAP, BCL2L1, BCL2, GADD45A/GADD45B/GADD45G, TRAF1/TRAF2, BCL2A1, NFKB2, CXCL8/107515317 [IL8], IL1B, TNF, TNFAIP3, NFKBIA, PTGS2, 107506476 [CCL4] group (107506476 [CCL4], 107506479 [CCL4], 107508347 [CCL4], 107503311 [CCL4]), 107515315 [CXCL1_2_3]/107515316 [CXCL1_2_3] and VCAM1.
- NFKB1 induces expression of CFLAR.
- CD14 activates TLR4.
- TLR4 activates the complex of TIRAP + MYD88 and the complex of TICAM2 + TICAM1.
- The complex of TICAM2 + TICAM1 activates the complex of RIPK1 + TRAF6.
- The complex of RIPK1 + TRAF6 activates the complex of TAB1/TAB2/TAB3 + MAP3K7.
- The complex of TIRAP + MYD88 activates the complex of IRAK1/IRAK4 + TRAF6.
- The complex of IRAK1/IRAK4 + TRAF6 activates the complex of TAB1/TAB2/TAB3 + MAP3K7.
- TRIM25 ubiquitinates RIGI.
- RIGI activates TRAF2/TRAF6.
- TRAF2/TRAF6 activates the complex of TAB1/TAB2/TAB3 + MAP3K7.
- PPP1R13L inhibits RELA.
- CD40LG activates CD40.
- CD40 binds TRAF6 and the complex of TRAF2 + TRAF3.
- The complex of TRAF2 + TRAF3 activates MAP3K14.
- MAP3K14 activates CHUK by phosphorylation.
- CHUK activates NFKB2 by phosphorylation.
- BIRC2/107504640 [BIRC2_3] ubiquitinates TRAF3.
- CSNK2A2/CSNK2A1/CSNK2B phosphorylates NFKBIA.
- NFKBIA dissociates from the complex of NFKB1 + RELA.
- The complex of NFKB1 + RELA induces expression of BCL2L1 and BCL2A1.
- NFKBIA dissociates from the complex of NFKB1 + RELA.
- The complex of NFKB1 + RELA induces expression of PLAU and BCL2L1.
- TNFSF11 activates TNFRSF11A.
- TNFRSF11A binds the complex of TRAF6 + TRAF2.
- The complex of TRAF6 + TRAF2 activates MAP3K14 and the complex of TAB1/TAB2/TAB3 + MAP3K7.
- The complex of LTA + LTB activates LTBR.
- LTBR binds the complex of TRAF2 + TRAF5 and the complex of TRAF2 + TRAF3.
- The complex of TRAF2 + TRAF5 activates MAP3K14.
- MAP3K14 activates the complex of TAB1/TAB2/TAB3 + MAP3K7.
- The complex of TRAF2 + TRAF3 activates MAP3K14.
- TNFSF14 activates LTBR.
- TNFSF13B activates TNFRSF13C.
- TNFRSF13C binds the complex of TRAF2 + TRAF3.
- The complex of TRAF2 + TRAF3 activates MAP3K14 and BTK.
- BTK activates the complex of IKBKG + CHUK + IKBKB.
- EDA2R binds the complex of TRAF3 + TRAF6.
- The complex of TRAF3 + TRAF6 activates MAP3K14.
- The complex of RELB + NFKB2 induces expression of CCL19, CCL21, CXCL12, TNFSF13B and ICAM1.

Genes:
- 107516945: uncharacterized protein LOC107516945 [K10785]
- LCK (107513587): tyrosine-protein kinase Lck isoform X1 [K05856; EC 2.7.10.2]
- 107509971: tyrosine-protein kinase ZAP-70 [K07360; EC 2.7.10.2]
- LAT (107515810): linker for activation of T-cells family member 1 [K07362]
- PLCG1 (107506741): 1-phosphatidylinositol 4,5-bisphosphate phosphodiesterase gamma-1 isoform X1 [K01116; EC 3.1.4.11]
- PRKCQ (107505977): protein kinase C theta type isoform X1 [K18052; EC 2.7.11.13]
- 107507577: Ig heavy chain Mem5-like [K06856]
- SYK (107518638): tyrosine-protein kinase SYK isoform X1 [K05855; EC 2.7.10.2]
- LYN (107500716): tyrosine-protein kinase Lyn isoform X1 [K05854; EC 2.7.10.2]
- BLNK (107520417): B-cell linker protein isoform X1 [K07371]
- BTK (107503613): tyrosine-protein kinase BTK [K07370; EC 2.7.10.2]
- PLCG2 (107521319): 1-phosphatidylinositol 4,5-bisphosphate phosphodiesterase gamma-2 isoform X2 [K05859; EC 3.1.4.11]
- PRKCB (107516091): protein kinase C beta type isoform X1 [K19662; EC 2.7.11.13]
- CARD10 (107519273): caspase recruitment domain-containing protein 10 isoform X1 [K20912]
- CARD11 (107521425): caspase recruitment domain-containing protein 11 [K07367]
- CARD14 (107510085): caspase recruitment domain-containing protein 14 isoform X1 [K20913]
- BCL10 (107511572): LOW QUALITY PROTEIN: B-cell lymphoma/leukemia 10 [K07368]
- MALT1 (107502188): mucosa-associated lymphoid tissue lymphoma translocation protein 1 isoform X1 [K07369; EC 3.4.22.-]
- IL1B (107514900): interleukin-1 beta isoform X1 [K04519]
- IL1R1 (107498102): interleukin-1 receptor type 1 [K04386]
- MYD88 (107499600): myeloid differentiation primary response protein MyD88 [K04729]
- IRAK1 (107517734): interleukin-1 receptor-associated kinase 1 [K04730; EC 2.7.11.1]
- IRAK4 (107511752): interleukin-1 receptor-associated kinase 4 [K04733; EC 2.7.11.1]
- TRAF6 (107499247): TNF receptor-associated factor 6 [K03175; EC 2.3.2.27]
- TNF (107498497): tumor necrosis factor [K03156]
- TNFRSF1A (107519788): tumor necrosis factor receptor superfamily member 1A isoform X1 [K03158]
- RIPK1 (107521720): receptor-interacting serine/threonine-protein kinase 1 [K02861; EC 2.7.11.1]
- TRADD (107520081): tumor necrosis factor receptor type 1-associated DEATH domain protein isoform X2 [K03171]
- TRAF2 (107503081): TNF receptor-associated factor 2 isoform X3 [K03173; EC 2.3.2.27]
- TRAF5 (107521637): LOW QUALITY PROTEIN: TNF receptor-associated factor 5 [K09849]
- 107504640: baculoviral IAP repeat-containing protein 2/3 [K16060]
- BIRC2 (107504641): baculoviral IAP repeat-containing protein 2 [K16060]
- EDA (107503835): ectodysplasin-A [K05480]
- EDAR (107519870): tumor necrosis factor receptor superfamily member EDAR isoform X1 [K05162]
- EDARADD (107520050): ectodysplasin-A receptor-associated adapter protein isoform X1 [K23324]
- CYLD (107512242): ubiquitin carboxyl-terminal hydrolase CYLD [K08601; EC 3.4.19.12]
- EDA2R (107521516): tumor necrosis factor receptor superfamily member 27 isoform X1 [K05163]
- RIGI (107502800): probable ATP-dependent RNA helicase DDX58 [K12646; EC 5.6.2.6]
- TRIM25 (107515788): E3 ubiquitin/ISG15 ligase TRIM25 [K10652; EC 2.3.2.27]
- LBP (107512579): lipopolysaccharide-binding protein [K05399]
- 107512588: lipopolysaccharide-binding protein-like isoform X1 [K05399]
- CD14 (107521575): monocyte differentiation antigen CD14 [K04391]
- TLR4 (107514466): toll-like receptor 4 isoform X1 [K10160]
- LY96 (107515178): lymphocyte antigen 96 [K05400]
- TIRAP (107507804): toll/interleukin-1 receptor domain-containing adapter protein isoform X1 [K05403]
- TICAM2 (107512194): TIR domain-containing adapter molecule 2 [K05409]
- TICAM1 (107510780): TIR domain-containing adapter molecule 1 [K05842]
- CD40LG (107501399): CD40 ligand [K03161]
- CD40 (107514532): tumor necrosis factor receptor superfamily member 5 isoform X1 [K03160]
- TRAF3 (107521368): TNF receptor-associated factor 3 isoform X1 [K03174]
- TNFSF11 (107517455): tumor necrosis factor ligand superfamily member 11 isoform X1 [K05473]
- TNFRSF11A (107501393): tumor necrosis factor receptor superfamily member 11A isoform X1 [K05147]
- LTA (107498474): lymphotoxin-alpha isoform X1 [K05468]
- LTB (107498491): lymphotoxin-beta [K03157]
- TNFSF14 (107511191): tumor necrosis factor ligand superfamily member 14 [K05477]
- LTBR (107519790): tumor necrosis factor receptor superfamily member 3 isoform X1 [K03159]
- MAP3K14 (107508165): mitogen-activated protein kinase kinase kinase 14 [K04466; EC 2.7.11.25]
- MAP3K7 (107508648): mitogen-activated protein kinase kinase kinase 7 isoform X1 [K04427; EC 2.7.11.25]
- TAB1 (107500809): TGF-beta-activated kinase 1 and MAP3K7-binding protein 1 [K04403]
- TAB2 (107518453): TGF-beta-activated kinase 1 and MAP3K7-binding protein 2 isoform X1 [K04404]
- TAB3 (107503638): LOW QUALITY PROTEIN: TGF-beta-activated kinase 1 and MAP3K7-binding protein 3 [K12793]
- TNFSF13B (107511110): tumor necrosis factor ligand superfamily member 13B isoform X1 [K05476]
- TNFRSF13C (107505576): tumor necrosis factor receptor superfamily member 13C isoform X1 [K05151]
- IKBKG (107499585): NF-kappa-B essential modulator isoform X1 [K07210]
- CHUK (107499756): inhibitor of nuclear factor kappa-B kinase subunit alpha isoform X1 [K04467; EC 2.7.11.10]
- IKBKB (107501353): inhibitor of nuclear factor kappa-B kinase subunit beta isoform X1 [K07209; EC 2.7.11.10]
- PARP1 (107517104): poly [ADP-ribose] polymerase 1 [K24070; EC 2.4.2.30]
- PIAS4 (107510627): LOW QUALITY PROTEIN: E3 SUMO-protein ligase PIAS4 [K16065; EC 2.3.2.27]
- UBE2I (107506096): SUMO-conjugating enzyme UBC9 [K10577]
- ATM (107518682): serine-protein kinase ATM isoform X1 [K04728; EC 2.7.11.1]
- PIDD1 (107507286): p53-induced death domain-containing protein 1 isoform X1 [K10130]
- NFKBIA (107514416): NF-kappa-B inhibitor alpha [K04734]
- NFKB1 (107517900): nuclear factor NF-kappa-B p105 subunit isoform X1 [K02580]
- RELA (107497522): transcription factor p65 [K04735]
- PPP1R13L (107513584): relA-associated inhibitor isoform X1 [K27356]
- CFLAR (107503157): CASP8 and FADD-like apoptosis regulator isoform X1 [K04724]
- XIAP (107497750): LOW QUALITY PROTEIN: E3 ubiquitin-protein ligase XIAP [K04725; EC 2.3.2.27]
- BCL2L1 (107512887): bcl-2-like protein 1 isoform X1 [K04570]
- BCL2 (107503915): apoptosis regulator Bcl-2 isoform X1 [K02161]
- GADD45A (107520573): growth arrest and DNA damage-inducible protein GADD45 alpha [K04402]
- GADD45B (107520147): growth arrest and DNA damage-inducible protein GADD45 beta [K04402]
- GADD45G (107499083): growth arrest and DNA damage-inducible protein GADD45 gamma [K04402]
- TRAF1 (107516329): TNF receptor-associated factor 1 [K03172]
- BCL2A1 (107500387): bcl-2-related protein A1 isoform X1 [K02162]
- NFKB2 (107515580): nuclear factor NF-kappa-B p100 subunit isoform X1 [K04469]
- 107515317: C-X-C motif chemokine 15-like [K10030]
- CXCL8 (107515319): interleukin-8 [K10030]
- TNFAIP3 (107505426): tumor necrosis factor alpha-induced protein 3 isoform X1 [K11859; EC 3.4.19.12]
- PTGS2 (107521616): prostaglandin G/H synthase 2 [K11987; EC 1.14.99.1]
- 107506476: C-C motif chemokine 4-like [K12964]
- 107506479: C-C motif chemokine 4 [K12964]
- 107508347: C-C motif chemokine 4-like [K12964]
- 107503311: C-C motif chemokine 4 [K12964]
- 107515315: growth-regulated protein homolog gamma [K05505]
- 107515316: growth-regulated protein homolog gamma [K05505]
- VCAM1 (107504388): vascular cell adhesion protein 1 [K06527]
- PLAU (107498139): urokinase-type plasminogen activator [K01348; EC 3.4.21.73]
- CSNK2A2 (107502669): casein kinase II subunit alpha' isoform X1 [K03097; EC 2.7.11.1]
- CSNK2A1 (107512905): casein kinase II subunit alpha isoform X1 [K03097; EC 2.7.11.1]
- CSNK2B (107498463): casein kinase II subunit beta [K03115]
- RELB (107513505): transcription factor RelB [K09253]
- CCL19 (107502737): C-C motif chemokine 19 [K05512]
- CCL21 (107502874): C-C motif chemokine 21 isoform X1 [K16062]
- CXCL12 (107517786): stromal cell-derived factor 1 isoform X1 [K10031]
- ICAM1 (107515099): intercellular adhesion molecule 1 isoform X1 [K06490]

Compounds on the reference map, across all species:
Calcium cation; Diacylglycerol; D-myo-Inositol 1,4,5-trisphosphate

Related pathways:
- Proteasome; Calcium signaling pathway; Cytokine-cytokine receptor interaction; Ubiquitin mediated proteolysis; Apoptosis; Osteoclast differentiation; Toll-like receptor signaling pathway; RIG-I-like receptor signaling pathway; T cell receptor signaling pathway; B cell receptor signaling pathway
